L-valine biosynthesis in Marine Group I thaumarchaeote SCGC RSA3

Class: Amino-acid biosynthesis. Proteins placed by automatic annotation (unreviewed entries).

Sub-pathway: L-valine from pyruvate
Step 1 of 4: acetolactate synthase (EC 2.2.1.6). Genes: ilvH (SCCGRSA3_01772, A0A087RWH8), ilvB (SCCGRSA3_01773, A0A087RWH9)
  2 pyruvate + H(+) = (2S)-2-acetolactate + CO2 [RHEA:25249]
Step 2 of 4: ketol-acid reductoisomerase (NADP(+)) (EC 1.1.1.86); ketol-acid reductoisomerase [NAD(P)(+)] (EC 1.1.1.383); ketol-acid reductoisomerase (NAD(+)) (EC 1.1.1.382). Genes: ilvC (SCCGRSA3_01650, A0A087RW66)
  (2R)-2,3-dihydroxy-3-methylbutanoate + NADP(+) = (2S)-2-acetolactate + NADPH + H(+) [RHEA:22068]
  (2R,3R)-2,3-dihydroxy-3-methylpentanoate + NADP(+) = (S)-2-ethyl-2-hydroxy-3-oxobutanoate + NADPH + H(+) [RHEA:13493]
  (2R)-2,3-dihydroxy-3-methylbutanoate + NAD(+) = (2S)-2-acetolactate + NADH + H(+) [RHEA:30627]
Step 4 of 4: branched-chain-amino-acid transaminase (EC 2.6.1.42). Genes: ilvE (SCCGRSA3_00386, A0A087S162)
  L-leucine + 2-oxoglutarate = 4-methyl-2-oxopentanoate + L-glutamate [RHEA:18321]
  L-isoleucine + 2-oxoglutarate = (S)-3-methyl-2-oxopentanoate + L-glutamate [RHEA:24801]
  L-valine + 2-oxoglutarate = 3-methyl-2-oxobutanoate + L-glutamate [RHEA:24813]
Step 4 of 4: branched-chain-amino-acid transaminase (EC 2.6.1.42). Genes: ilvE (SCCGRSA3_00487, A0A087S0U0)
  L-leucine + 2-oxoglutarate = 4-methyl-2-oxopentanoate + L-glutamate [RHEA:18321]
  L-valine + 2-oxoglutarate = 3-methyl-2-oxobutanoate + L-glutamate [RHEA:24813]
  L-isoleucine + 2-oxoglutarate = (S)-3-methyl-2-oxopentanoate + L-glutamate [RHEA:24801]
